Organism: Cyanidioschyzon merolae
Source: MapMan bin assignment (Mercator4 X4, Ensembl Plants 39)

A-type scaffold component (1):
CYME_CMD050C

B-type regulatory component (1):
- CYME_CMS430C (protein phosphatase 2A B55 regulatory subunit)

B1-type regulatory component (1):
- CYME_CMF150C (B regulatory subunit of protein phosphatase 2A)

B2-type regulatory component (1):
- CYME_CMO155C (probable protein phosphatase 2A regulatory subunit)

C-type catalytic component (1):
- CYME_CML332C (protein phosphatase 2a)

MapMan bin: Protein modification > dephosphorylation > serine/threonine protein phosphatase superfamily > PPP Fe-Zn-dependent phosphatase families > PP2A phosphatase complexes
Identifier: 18.10.1.1.2
Parent bin: Protein modification > dephosphorylation > serine/threonine protein phosphatase superfamily > PPP Fe-Zn-dependent phosphatase families
Child terms with annotated genes: Protein modification > dephosphorylation > serine/threonine protein phosphatase superfamily > PPP Fe-Zn-dependent phosphatase families > PP2A phosphatase complexes > A-type scaffold component (1); Protein modification > dephosphorylation > serine/threonine protein phosphatase superfamily > PPP Fe-Zn-dependent phosphatase families > PP2A phosphatase complexes > B-type regulatory component (1); Protein modification > dephosphorylation > serine/threonine protein phosphatase superfamily > PPP Fe-Zn-dependent phosphatase families > PP2A phosphatase complexes > B1-type regulatory component (1); Protein modification > dephosphorylation > serine/threonine protein phosphatase superfamily > PPP Fe-Zn-dependent phosphatase families > PP2A phosphatase complexes > B2-type regulatory component (1); Protein modification > dephosphorylation > serine/threonine protein phosphatase superfamily > PPP Fe-Zn-dependent phosphatase families > PP2A phosphatase complexes > C-type catalytic component (1)
